Dimethylallyl diphosphate biosynthesis in beta proteobacterium KB13

Class: Isoprenoid biosynthesis. Proteins placed by automatic annotation (unreviewed entries).

Sub-pathway: dimethylallyl diphosphate from (2E)-4-hydroxy-3-methylbutenyl diphosphate
Step 1 of 1: 4-hydroxy-3-methylbut-2-enyl diphosphate reductase (EC 1.17.7.4). Genes: ispH (KB13_315, B6BW14)
  isopentenyl diphosphate + 2 oxidized [2Fe-2S]-[ferredoxin] + H2O = (2E)-4-hydroxy-3-methylbut-2-enyl diphosphate + 2 reduced [2Fe-2S]-[ferredoxin] + 2 H(+) [RHEA:24488]
  dimethylallyl diphosphate + 2 oxidized [2Fe-2S]-[ferredoxin] + H2O = (2E)-4-hydroxy-3-methylbut-2-enyl diphosphate + 2 reduced [2Fe-2S]-[ferredoxin] + 2 H(+) [RHEA:24825]
